Glycogen metabolism in Parasitella parasitica

Class: Glycan biosynthesis. Proteins placed by automatic annotation (unreviewed entries).

Other members. Genes: PARPA_05383.1 scaffold 18099 (A0A0B7MZS2), PARPA_13097.1 scaffold 45923 (A0A0B7NTE5)
